One subsystem of EMBL GEMs Aestuariibacter aggregatus CGMCC 1 8995, a genome-scale metabolic model of Aestuariibacter aggregatus CGMCC 1 8995: 11 reactions and 7 genes.
The model file names no subsystems; reactions are grouped by the subsystem or pathway that their identifiers have in BiGG, VMH, KEGG or MetaCyc, so a group may be only a fragment of its pathway.

- ATP + CoA + Trans 4 Hydroxycinnamate -> AMP + Diphosphate + P coumaroyl CoA C30H38N7O18P3S1 in the cytosol. 4-Coumarate:Coa Ligase (AMP-Forming) (EC 6.2.1.12), encoded by WP_073323514.1.
- H2O + P coumaroyl CoA C30H38N7O18P3S1 -> Acetyl-CoA + 4-Hydroxybenzaldehyde in the cytosol. Enoyl CoA hydratasealdolase, encoded by WP_073324062.1.
- 4-Hydroxybenzoate + H+ + NADPH + O2 -> H2O + NADP+ + 3,4-Dihydroxybenzoate in the cytosol. 4 hydroxybenzoate NADPHoxygen oxidoreductase  3 hydroxylating (EC 1.14.13.33), encoded by WP_073322020.1.
- ATP + CoA + 3,4-Dihydroxy-trans-cinnamate -> AMP + Diphosphate + Caffeoyl-CoA in the cytosol. Feruloyl coenzyme A synthetase  AMP forming (EC 6.2.1.12), encoded by WP_073323514.1.
- H2O + Caffeoyl-CoA -> Acetyl-CoA + 3,4-dihydroxybenzaldehyde in the cytosol. Enoyl CoA hydratasealdolase, encoded by WP_073324062.1.
- H2O + NAD+ + 3,4-dihydroxybenzaldehyde -> 2 H+ + NADH + 3,4-Dihydroxybenzoate in the cytosol. VNDH 3, encoded by WP_073323781.1.
- 3-Dehydroshikimate -> H2O + 3,4-Dihydroxybenzoate in the cytosol. Dehydroshikimate dehydratase (EC 4.2.1.118), encoded by WP_073324430.1.
- ATP + CoA + Ferulate -> AMP + Diphosphate + Feruloyl-CoA in the cytosol. Feruloyl coenzyme A synthetase  AMP forming (EC 6.2.1.34), encoded by WP_073323514.1.
- H2O + Feruloyl-CoA -> Acetyl-CoA + Vanillin in the cytosol. Enoyl coa hydratasealdolase (EC 4.1.2.41), encoded by WP_073324062.1.
- H2O + NAD+ + Vanillin -> 2 H+ + NADH + Vanillate in the cytosol. VanillinNAD oxidoreductase (EC 1.2.1.67), encoded by WP_073323781.1.
- H+ + NADH + O2 + Vanillate -> Formaldehyde + H2O + NAD+ + 3,4-Dihydroxybenzoate in the cytosol. Vanillateoxygen oxidoreductase  demethylating (EC 1.14.13.82), encoded by WP_073324049.1 and WP_073324051.1.

Subsystem: Aromatic Compounds Degradation, B Ketoadipate pathway